One subsystem of EMBL GEMs Nocardia jiangxiensis NBRC 101359, a genome-scale metabolic model of Nocardia jiangxiensis NBRC 101359: 4 reactions and 4 genes.
The model file names no subsystems; reactions are grouped by the subsystem or pathway that their identifiers have in BiGG, VMH, KEGG or MetaCyc, so a group may be only a fragment of its pathway.

1. Glyoxalate carboligase, EC 4.1.1.47
   2 Glyoxylate + H+ => 2-Hydroxy-3-oxopropanoate + CO2  (cytosol)
   Genes: WP_040829644.1

2. Glycerate kinase, EC 2.7.1.31
   ATP + (R)-Glycerate => 3-Phospho-D-glycerate + ADP + H+  (cytosol)
   Genes: WP_063713225.1 or WP_085997855.1

3. Glycolate dehydrogenase (NAD), EC 1.1.1.79
   Glyoxylate + H+ + Nicotinamide adenine dinucleotide - reduced => Glycolate + Nicotinamide adenine dinucleotide  (cytosol)
   Genes: WP_040822184.1

4. OXACOAL, EC 6.2.1.8
   ATP + Coenzyme A + Oxalate => AMP + Oxalyl-CoA + Diphosphate  (cytosol)

Genes: WP_040829644.1, WP_063713225.1, WP_085997855.1, WP_040822184.1

Subsystem: Glyoxylate Metabolism